Organism: Mus musculus (translated from human by orthology)

Regulation collected from pathway and interaction resources:
- Ar (Androgen receptor) regulates transcription of [this gene product] [HTRIdb; PMID 20610535]
- Binding partners, no direction known: Brca1 [HPRD, Lit-BM-17; PMID 15107825]; Fmr1 [HINT, HPRD, Lit-BM-17; PMID 10556305, 12837692]; Nop58 [HINT, IntAct; PMID 17636026, 35271311]; Snu13 [BioGRID, HINT; PMID 24234454, 17636026, 27594683]; Znhit3 [HINT, HuRI, IntAct; PMID 25170085, 27594683, 33961781, 28514442, 32296183]

Target: Nufip1
Identifier: Q9QXX8
Protein name: FMR1-interacting protein NUFIP1